Tetrahydrofolate interconversion in Breznakia blatticola

Class: One-carbon metabolism. Proteins placed by automatic annotation (unreviewed entries).

Member: glycine hydroxymethyltransferase (EC 2.1.2.1). Genes: glyA (EDD63_1409, A0A4R7ZHN9)
  (6R)-5,10-methylene-5,6,7,8-tetrahydrofolate + glycine + H2O = (6S)-5,6,7,8-tetrahydrofolate + L-serine [RHEA:15481]
Member: methylenetetrahydrofolate reductase (NADH) (EC 1.5.1.54); methylenetetrahydrofolate reductase [NAD(P)H] (EC 1.5.1.20). Genes: EDD63_10131 (A0A4R8A6M9)
  (6S)-5-methyl-5,6,7,8-tetrahydrofolate + NAD(+) = (6R)-5,10-methylene-5,6,7,8-tetrahydrofolate + NADH + H(+) [RHEA:19821]
Member: formate--tetrahydrofolate ligase (EC 6.3.4.3). Genes: fhs (EDD63_13624, A0A4R7ZHZ0)
  (6S)-5,6,7,8-tetrahydrofolate + formate + ATP = (6R)-10-formyltetrahydrofolate + ADP + phosphate [RHEA:20221]
Member: methenyltetrahydrofolate cyclohydrolase (EC 3.5.4.9); methylenetetrahydrofolate dehydrogenase (NADP(+)) (EC 1.5.1.5). Genes: folD (EDD63_13420, A0A4R7ZI38)
  (6R)-5,10-methenyltetrahydrofolate + H2O = (6R)-10-formyltetrahydrofolate + H(+) [RHEA:23700]
  (6R)-5,10-methylene-5,6,7,8-tetrahydrofolate + NADP(+) = (6R)-5,10-methenyltetrahydrofolate + NADPH [RHEA:22812]
